Pathway: Biosynthesis of various siderophores - Rhizobium indicum
KEGG pathway rii00975
Organism: Rhizobium indicum (Prokaryotes > Bacteria > Alphaproteobacteria > Rhizobium)
Projected from a reference pathway through KEGG orthologs, so not all of it need apply to this organism.
Class: Metabolism > Biosynthesis of other secondary metabolites

## Aerobactin biosynthesis, lysine => aerobactin (module M00918, partly present)
1) L-Lysine => N6-Hydroxy-L-lysine. L-Lysine + Oxygen + NADPH + H+ <=> N6-Hydroxy-L-lysine + NADP+ + H2O (R00448, EC 1.14.13.59). Catalysed by lysine N6-hydroxylase: FFM53_025065.
2) N6-Hydroxy-L-lysine => N6-Acetyl-N6-hydroxy-L-lysine. Acetyl-CoA + N6-Hydroxy-L-lysine <=> CoA + N6-Acetyl-N6-hydroxy-L-lysine (R03168, EC 2.3.1.102). Catalysed by acetyl CoA:N6-hydroxylysine acetyl transferase: FFM53_025050.
3) N6-Acetyl-N6-hydroxy-L-lysine + Citrate => N2-Citryl-N6-acetyl-N6-hydroxy-L-lysine. Reaction R10090. No gene is listed for this step.
4) N2-Citryl-N6-acetyl-N6-hydroxy-L-lysine => Aerobactin. Reaction R10091. No gene is listed for this step.
